Epithelial cell signaling in Helicobacter pylori infection - Nautilia sp. PV-1
KEGG pathway nap05120
Organism: Nautilia sp. PV-1 (Prokaryotes > Bacteria > Campylobacterota > Nautilia)
Projected from a reference pathway through KEGG orthologs, so not all of it need apply to this organism.
Class: Human Diseases > Infectious disease: bacterial

[Genes]
  C3L23_07645: collagenase-like protease [K08303; EC 3.4.-.-]
